Organism: Phyllobacterium trifolii. Proteins placed by automatic annotation (unreviewed entries).

Sub-pathway: L-alanine and anthranilate from L-kynurenine
Step 1 of 1: kynureninase (EC 3.7.1.3). Genes: kynU (FHS21_003182, A0A839U6K9)
  L-kynurenine + H2O = anthranilate + L-alanine + H(+) [RHEA:16813]
  3-hydroxy-L-kynurenine + H2O = 3-hydroxyanthranilate + L-alanine + H(+) [RHEA:25143]

Pathway: L-kynurenine degradation (amino-acid degradation) in Phyllobacterium trifolii.
